One subsystem of Path2Models BMID000000141635, a genome-scale metabolic model of Strongylocentrotus purpuratus: 39 reactions and 48 genes.
The model assigns no subsystems; reactions are grouped by the KEGG pathway of their KEGG reaction, so a group may be only a fragment of its pathway. Arrows are two-way because the pipeline did not curate directions.

1. D-fructose-1,6-bisphosphate D-glyceraldehyde-3-phosphate-lyase (glycerone-phosphate-forming), EC 4.1.2.13
   D-fructofuranose 1,6-bisphosphate(4-) <=> D-glyceraldehyde 3-phosphate + glycerone phosphate  (intracellular)
   Genes: LOC548623 or 592868

2. D-glyceraldehyde-3-phosphate:NAD+ oxidoreductase (phosphorylating), EC 1.2.1.12, 1.2.1.13, 1.2.1.59
   H(+) + NADH(2-) + 3-phosphonato-D-glyceroyl phosphate(4-) <=> D-glyceraldehyde 3-phosphate + NAD(+) + phosphate  (intracellular)
   Genes: LOC578260

3. D-glyceraldehyde-3-phosphate aldose-ketose-isomerase, EC 5.3.1.1
   glycerone phosphate <=> D-glyceraldehyde 3-phosphate  (intracellular)
   Genes: LOC548616

4. D-glyceraldehyde-3-phosphate:NADP+ oxidoreductase (phosphorylating), EC 1.2.1.13, 1.2.1.59
   H(+) + 3-phosphonato-D-glyceroyl phosphate(4-) + NADPH <=> NADP(+) + D-glyceraldehyde 3-phosphate + phosphate  (intracellular)
   Genes: LOC578260

5. Ethanol:NADP+ oxidoreductase, EC 1.1.1.1, 1.1.1.184, 1.1.1.191, 1.1.1.2, 1.1.1.21, 1.1.1.215, 1.1.1.263, 1.1.1.265, 1.1.1.283, 1.1.1.71, 1.1.1.72, 1.1.1.79, 1.1.1.91
   H(+) + NADPH + acetaldehyde <=> ethanol + NADP(+)  (intracellular)
   Genes: LOC587281 or adh5 or 756103

6. ethanol:NAD+ oxidoreductase, EC 1.1.1.1, 1.1.1.6, 1.1.1.71, 1.1.1.78
   H(+) + NADH(2-) + acetaldehyde <=> ethanol + NAD(+)  (intracellular)
   Genes: adh5 or 756103 or LOC587281

7. ethanol:cytochrome c oxidoreductase, EC 1.1.2.8
   2 H(+) + 2 ferrocytochrome c + acetaldehyde <=> 2 ferricytochrome c + ethanol  (intracellular)
   Genes: adh5 or LOC587281 or 756103

8. ethanol:cytochrome c oxidoreductase, EC 1.1.2.7
   2 H(+) + 2 a reduced cytochrome cL + acetaldehyde <=> ethanol + 2 Cytochrome cL  (intracellular)
   Genes: adh5 or LOC587281 or 756103

9. Acetaldehyde:NAD+ oxidoreductase, EC 1.17.1.4, 1.2.1.18, 1.2.1.19, 1.2.1.21, 1.2.1.22, 1.2.1.24, 1.2.1.28, 1.2.1.3, 1.2.1.31, 1.2.1.32, 1.2.1.36, 1.2.1.39, 1.2.1.41, 1.2.1.46, 1.2.1.47, 1.2.1.48, 1.2.1.5, 1.2.1.69, 1.2.1.8, 1.5.1.12
   H2O + acetaldehyde + NAD(+) <=> 2 H(+) + NADH(2-) + acetate  (intracellular)
   Genes: 577648 or LOC580956 or LOC581706 or LOC581754 or LOC583864 or aldh7a1 or LOC754455

10. Acetate:CoA ligase (AMP-forming), EC 6.2.1.1
   diphosphate(3-) + AMP + acetyl-CoA(4-) <=> CoA + acetate + ATP  (intracellular)
   Genes: acss1 or LOC592086

11. Acetaldehyde:NADP+ oxidoreductase, EC 1.2.1.3, 1.2.1.4, 1.2.1.5
   H2O + NADP(+) + acetaldehyde <=> 2 H(+) + acetate + NADPH  (intracellular)
   Genes: 577648 or LOC580956 or LOC581706 or LOC581754 or LOC583864 or aldh7a1 or LOC754455

12. Acetate:CoA ligase (ADP-forming), EC 6.2.1.13
   CoA + acetate + ATP <=> acetyl-CoA(4-) + ADP + phosphate  (intracellular)
   Genes: acss1 or LOC592086

13. acetyl-CoA:enzyme N6-(dihydrolipoyl)lysine S-acetyltransferase, EC 2.3.1.12
   dihydrolipoylprotein + acetyl-CoA(4-) <=> CoA + [Dihydrolipoyllysine-residue acetyltransferase] S-acetyldihydrolipoyllysine  (intracellular)
   Genes: dlat

14. R03270, EC 1.2.4.1
   H(+) + [Dihydrolipoyllysine-residue acetyltransferase] S-acetyldihydrolipoyllysine + Thiamine diphosphate <=> 2-Hydroxyethyl-ThPP + Enzyme N6-(lipoyl)lysine  (intracellular)
   Genes: pdhb or LOC752050

15. pyruvate:thiamin diphosphate acetaldehydetransferase (decarboxylating), EC 1.2.4.1, 2.2.1.6, 4.1.1.1
   H(+) + H(+) + pyruvate + Thiamine diphosphate <=> CO(2) + 2-Hydroxyethyl-ThPP  (intracellular)
   Genes: pdhb or LOC752050

16. GTP:oxaloacetate carboxy-lyase (adding GTP;phosphoenolpyruvate-forming), EC 4.1.1.32
   H(+) + oxaloacetate + GTP <=> CO(2) + GDP(2-) + phosphoenolpyruvate  (intracellular)
   Genes: LOC752532

17. ITP:oxaloacetate carboxy-lyase (adding ITP; phosphoenolpyruvate-forming), EC 4.1.1.32, 4.1.1.49
   H(+) + CO(2) + phosphoenolpyruvate + IDP <=> ITP(3-) + oxaloacetate  (intracellular)
   Genes: LOC752532

18. ATP:oxaloacetate carboxy-lyase (transphosphorylating;phosphoenolpyruvate-forming), EC 4.1.1.49
   CO(2) + ADP + phosphoenolpyruvate <=> ATP + oxaloacetate  (intracellular)
   Genes: LOC752532

19. pyruvate:ferredoxin 2-oxidoreductase (CoA-acetylating), EC 1.2.7.-, 1.2.7.1
   H(+) + CO(2) + reduced ferredoxin + acetyl-CoA(4-) <=> CoA + oxidized ferredoxin + pyruvate  (intracellular)
   Genes: pdhb or dlat or dld or pdhx or LOC752050

20. (S)-Lactate:NAD+ oxidoreductase, EC 1.1.1.27
   H(+) + NADH(2-) + pyruvate <=> (S)-lactate + NAD(+)  (intracellular)
   Genes: LOC586683

21. enzyme N6-(dihydrolipoyl)lysine:NAD+ oxidoreductase, EC 1.8.1.4
   H(+) + NADH(2-) + Enzyme N6-(lipoyl)lysine <=> dihydrolipoylprotein + NAD(+)  (intracellular)
   Genes: dld or dlst or 584775

22. ATP:pyruvate 2-O-phosphotransferase, EC 2.7.1.40
   pyruvate + ATP <=> H(+) + ADP + phosphoenolpyruvate  (intracellular)
   Genes: LOC592628 or LOC592628 or nme6 or nme5 or nme7 or LOC594617

23. 2-phospho-D-glycerate hydro-lyase (phosphoenolpyruvate-forming), EC 4.2.1.11
   H2O + phosphoenolpyruvate <=> 2-phospho-D-glycerate  (intracellular)
   Genes: LOC579256 or eno4

24. 2-Phospho-D-glycerate 2,3-phosphomutase, EC 5.4.2.1, 5.4.2.4
   3-phospho-D-glycerate <=> 2-phospho-D-glycerate  (intracellular)
   Genes: LOC591606

25. ATP:D-fructose-6-phosphate 1-phosphotransferase, EC 2.7.1.11
   H(+) + D-fructofuranose 1,6-bisphosphate(4-) + ADP <=> ATP + beta-D-fructofuranose 6-phosphate(2-)  (intracellular)
   Genes: LOC548617 or LOC577064 or LOC588688

26. D-Fructose-1,6-bisphosphate 1-phosphohydrolase, EC 3.1.3.11
   H2O + D-fructofuranose 1,6-bisphosphate(4-) <=> beta-D-fructofuranose 6-phosphate(2-) + phosphate  (intracellular)
   Genes: LOC577064 or LOC588688 or LOC548617

27. alpha-D-Glucose 6-phosphate ketol-isomerase, EC 5.3.1.9
   beta-D-fructofuranose 6-phosphate(2-) <=> alpha-D-glucose 6-phosphate(2-)  (intracellular)
   Genes: LOC762939 or LOC764863

28. alpha-D-Glucose 1-phosphate 1,6-phosphomutase, EC 5.4.2.10, 5.4.2.2, 5.4.2.5, 5.4.2.6, 5.4.2.8
   alpha-D-glucose 6-phosphate(2-) <=> alpha-D-glucose 1-phosphate(2-)  (intracellular)
   Genes: LOC575075 or LOC763027

29. alpha-D-Glucose 6-phosphate ketol-isomerase, EC 5.1.3.15, 5.3.1.9
   alpha-D-glucose 6-phosphate(2-) <=> beta-D-glucose 6-phosphate(2-)  (intracellular)
   Genes: LOC762939 or LOC764863 or LOC100892136 or LOC100894136

30. D-glucose-6-phosphate aldose-ketose-isomerase, EC 5.3.1.9
   beta-D-fructofuranose 6-phosphate(2-) <=> beta-D-glucose 6-phosphate(2-)  (intracellular)
   Genes: LOC762939 or LOC764863

31. ATP:beta-D-glucose 6-phosphotransferase, EC 2.7.1.1, 2.7.1.2
   H(+) + beta-D-glucose 6-phosphate(2-) + ADP <=> beta-D-glucose + ATP  (intracellular)
   Genes: LOC581884 or gck

32. D-glucose 1-epimerase, EC 5.1.3.3
   beta-D-glucose <=> alpha-D-glucose  (intracellular)
   Genes: LOC589863

33. ATP:alpha-D-glucose 6-phosphotransferase, EC 2.7.1.1, 2.7.1.2
   H(+) + alpha-D-glucose 6-phosphate(2-) + ADP <=> ATP + alpha-D-glucose  (intracellular)
   Genes: LOC581884 or gck or LOC578064 or adpgk

34. alpha-D-Glucose 6-phosphate phosphohydrolase, EC 3.1.3.9
   H2O + alpha-D-glucose 6-phosphate(2-) <=> phosphate + alpha-D-glucose  (intracellular)
   Genes: LOC578064 or LOC581884 or adpgk or gck

35. ADP:D-glucose 6-phosphotransferase, EC 2.7.1.147
   H(+) + AMP + alpha-D-glucose 6-phosphate(2-) <=> ADP + alpha-D-glucose  (intracellular)
   Genes: adpgk or LOC578064 or LOC581884 or gck

36. Polyphosphate:D-glucose 6-phosphotransferase, EC 2.7.1.63
   an oligophosphate + alpha-D-glucose <=> an oligophosphate + alpha-D-glucose 6-phosphate(2-)  (intracellular)
   Genes: LOC578064 or LOC581884 or adpgk or gck

37. ADP:D-glucose 6-phosphotransferase, EC 2.7.1.147
   H(+) + AMP + beta-D-glucose 6-phosphate(2-) <=> beta-D-glucose + ADP  (intracellular)
   Genes: adpgk

38. ADP:D-fructose-6-phosphate 1-phosphotransferase, EC 2.7.1.146
   H(+) + AMP + D-fructofuranose 1,6-bisphosphate(4-) <=> ADP + beta-D-fructofuranose 6-phosphate(2-)  (intracellular)
   Genes: LOC548617 or LOC577064 or LOC588688

39. ATP:3-phospho-D-glycerate 1-phosphotransferase, EC 2.7.2.3
   3-phosphonato-D-glyceroyl phosphate(4-) + ADP <=> 3-phospho-D-glycerate + ATP  (intracellular)
   Genes: LOC100890751

Subsystem: Glycolysis / Gluconeogenesis